Organism: [Ruminococcus] lactaris ATCC 29176. Proteins placed by automatic annotation (unreviewed entries).

Member: preQ1 synthase (EC 1.7.1.13). Genes: queF (RUMLAC_02162, B5CRR1)
  7-aminomethyl-7-carbaguanine + 2 NADP(+) = 7-cyano-7-carbaguanine + 2 NADPH + 3 H(+) [RHEA:13409]
Member: tRNA-guanosine(34) preQ1 transglycosylase (EC 2.4.2.29). Genes: tgt (RUMLAC_00531, B5CM57)
  7-aminomethyl-7-carbaguanine + guanosine(34) in tRNA = 7-aminomethyl-7-carbaguanosine(34) in tRNA + guanine [RHEA:24104]
Member: S-adenosylmethionine:tRNA ribosyltransferase-isomerase (EC 2.4.99.17). Genes: queA (RUMLAC_01846, B5CQU9)
  7-aminomethyl-7-carbaguanosine(34) in tRNA + S-adenosyl-L-methionine = epoxyqueuosine(34) in tRNA + adenine + L-methionine + 2 H(+) [RHEA:32155]
Member: epoxyqueuosine reductase (EC 1.17.99.6). Genes: queH (RUMLAC_01859, B5CQW2)
  epoxyqueuosine(34) in tRNA + AH2 = queuosine(34) in tRNA + A + H2O [RHEA:32159]

Pathway: tRNA-queuosine biosynthesis (trna modification) in [Ruminococcus] lactaris ATCC 29176.
